Archaeosine-tRNA biosynthesis in Haloplanus aerogenes

Class: tRNA modification. Proteins placed by automatic annotation (unreviewed entries).

Member: tRNA-guanine(15) transglycosylase (EC 2.4.2.48). Genes: tgtA (DU502_02835, A0A3M0DXG8)
  guanosine(15) in tRNA + 7-cyano-7-carbaguanine = 7-cyano-7-carbaguanosine(15) in tRNA + guanine [RHEA:43164]
Other members. Genes: DU502_02855 (A0A3M0DTC9)
